One subsystem of Haecon_GEMv07 (haecon-GEM), a genome-scale metabolic model of Haemonchus contortus: 9 reactions and 4 genes.

- 11-cis-retinol + PC-LD pool -> 2-lysolecithin pool + retinyl-ester in the cytosol. Lecithin Retinol Acyltransferase (11-Cis), no gene assigned. PMID 1503811.
- 9-cis-retinol + PC-LD pool -> 2-lysolecithin pool + Fatty Acid 9-Cis-Retinol in the cytosol. Lecithin Retinol Acyltransferase (9-Cis), no gene assigned. PMID 1503811.
- 9-cis-retinol + NADP+ -> 9-cis-retinal + H+ + NADPH in the cytosol. Retinol Dehydrogenase (9-Cis, NADPH), encoded by V3C99_004111 or V3C99_013773 or V3C99_013775. PMID 12226107, 12372410, 12435598, 1503811, 15258582, 15322982.
- 9-cis-retinal + H+ + NADPH + O2 -> 4-OH-retinal + H2O + NADP+ in the cytosol. MAR02993, no gene assigned. PMID 9647871.
- 11-cis-retinal + H+ + NADPH + O2 -> 4-OH-9-cis-retinal + H2O + NADP+ in the cytosol. MAR02960, no gene assigned. PMID 9647871.
- UDP-glucuronate + Rac-5,6-Epoxy-Retinoate -> rac-5,6-epoxy-retinoyl-beta-D-glucuronide + UDP in the cytosol. Glucuronosyltransferase, encoded by V3C99_007540. PMID 10702251.
- H2O + 2 NAD+ + Vitamin A2 <-> 3 H+ + 2 NADH + All-Trans-3,4-Didehydroretinoate in the cytosol. MAR03036, no gene assigned. PMID 9647871.
- 13,14-Epoxy-Retinol <-> 14-Hydroxy-4,14-Retro-Retinol in the cytosol. MAR03041, no gene assigned. PMID 9647871.
- H2O + 13,14-Epoxy-Retinol <-> 13,14-Dihydroxy-Retinol in the cytosol. MAR03131, no gene assigned. PMID 7642543.

Genes: V3C99_004111, V3C99_013773, V3C99_013775, V3C99_007540

Subsystem: Vitamin A metabolism